Arginine and proline metabolism in Campylobacter insulaenigrae NCTC 12927
Subsystem of EMBL GEMs Campylobacter insulaenigrae NCTC 12927, a genome-scale metabolic model of Campylobacter insulaenigrae NCTC 12927. It holds 10 reactions and 8 genes.
The model file names no subsystems; reactions are grouped by the subsystem or pathway that their identifiers have in BiGG, VMH, KEGG or MetaCyc, so a group may be only a fragment of its pathway.

- L-Aspartate + ATP + L-Citrulline => AMP + N(omega)-(L-Arginino)succinate + H+ + Diphosphate in the cytosol. Argininosuccinate synthase (EC 6.3.4.5), encoded by CINS_RS03630.
- N(omega)-(L-Arginino)succinate <=> L-Arginine + Fumarate in the cytosol. Argininosuccinate lyase (EC 4.3.2.1), encoded by argH.
- L-Arginine + H+ => Agmatine + CO2 in the cytosol. Arginine decarboxylase (EC 4.1.1.19), encoded by speA.
- 2 ATP + L-Glutamine + H2O + Bicarbonate => 2 ADP + Carbamoyl phosphate + L-Glutamate + 2 H+ + Phosphate in the cytosol. Carbamoyl-phosphate synthase (glutamine-hydrolysing) (EC 6.3.5.5), encoded by carA and carB.
- 2-Oxoglutarate + Ornithine => L-Glutamate + L-Glutamate 5-semialdehyde in the cytosol. Ornithine transaminase (EC 2.6.1.13), no gene assigned.
- Glutathionylspermidine + H2O => Reduced glutathione + Spermidine in the cytosol. Glutathionylspermidine amidase (EC 3.5.1.-, 3.5.1.78), encoded by CINS_RS07400.
- ATP + Reduced glutathione + Spermidine => ADP + Glutathionylspermidine + H+ + Phosphate in the cytosol. Glutathionylspermidine synthetase (EC 6.3.1.8, 6.3.1.9), encoded by CINS_RS07400.
- 1-Pyrroline-5-carboxylate + 2 H2O + Nicotinamide adenine dinucleotide => L-Glutamate + H+ + Nicotinamide adenine dinucleotide - reduced in the cytosol. 1-pyrroline-5-carboxylate dehydrogenase (EC 1.5.1.12), encoded by CINS_RS01755.
- 1-Pyrroline-5-carboxylate + 2 H+ + Nicotinamide adenine dinucleotide phosphate - reduced => Nicotinamide adenine dinucleotide phosphate + L-Proline in the cytosol. Pyrroline-5-carboxylate reductase (EC 1.5.1.2), encoded by CINS_RS04610.
- Flavin adenine dinucleotide oxidized + L-Proline => 1-Pyrroline-5-carboxylate + Flavin adenine dinucleotide reduced + H+ in the cytosol. Proline dehydrogenase (EC 1.5.99.8), encoded by CINS_RS01755.

Genes: speA, argH, CINS_RS03630, carA, carB, CINS_RS07400, CINS_RS01755, CINS_RS04610